Target: Elmod1
Organism: Rattus norvegicus (translated from human by orthology)
Identifier: D3ZDJ3

Regulation collected from pathway and interaction resources:
- A0A0G2JSI8 regulates transcription of Elmod1 [HTRIdb; PMID 20610535]
- Binding partners, no direction known: Thg1l [HPRD, SPIKE; PMID 16189514]